Organism: Lupinus albus
Source: MapMan bin assignment (PLAZA 5.0)

Genes assigned to this bin (4):
Lalb_Chr04g0249261, Lalb_Chr05g0229881, Lalb_Chr08g0235561, Lalb_Chr16g0391191

MapMan bin: Protein modification > protein folding > peptidyl-prolyl isomerase (Parvulin)
Identifier: 18.13.4
Parent bin: Protein modification > protein folding
